Organism: Aquilegia oxysepala
Source: MapMan bin assignment (PLAZA 5.0)

Genes assigned to this bin (4):
Aqoxy1G03669, Aqoxy2G03693, Aqoxy2G04067, Aqoxy4G01976

MapMan bin: Multi-process regulation > Rop-GTPase regulatory system > ROP GTPase effector activities > GTPase effector (RIC)
Identifier: 27.4.5.2
Parent bin: Multi-process regulation > Rop-GTPase regulatory system > ROP GTPase effector activities
